MapMan bin: Chromatin organisation > nucleosome remodeling > other chromatin remodeling activities > SSO1653-like group > chromatin remodeling factor (ERCC6)
Species: Oryza brachyantha
Database: MapMan bin assignment (PLAZA 5.0)
Identifier: 12.4.8.2.3
Parent bin: Chromatin organisation > nucleosome remodeling > other chromatin remodeling activities > SSO1653-like group

Genes assigned to this bin (3):
- LOC102703621 (DNA excision repair protein CSB)
- LOC102714548 (switch 2)
- OB04G37880
